EMBL GEMs Desulfovibrio fairfieldensis CCUG 45958: Fatty Acid Metabolism
Organism: Desulfovibrio fairfieldensis CCUG 45958
8 reactions.
The model file names no subsystems; reactions are grouped by the subsystem or pathway that their identifiers have in BiGG, VMH, KEGG or MetaCyc, so a group may be only a fragment of its pathway.

reaction | equation | compartment | EC | gene rule | PMID
Palmitoyl CoA desaturase  n C160CoA   n C161CoA | H+ + Nicotinamide adenine dinucleotide phosphate - reduced + O2 + Palmitoyl-CoA (n-C16:0CoA) -> 2 H2O + Hexadecenoyl-CoA (n-C16:1CoA) + Nicotinamide adenine dinucleotide phosphate | cytosol | 1.14.19.1 | - | -
Fatty acid oxidation (tetradecanoate) | ATP + 7 Coenzyme A + 6 Flavin adenine dinucleotide oxidized + 6 H2O + 6 Nicotinamide adenine dinucleotide + Tetradecanoate (n-C14:0) -> 7 Acetyl-CoA + AMP + 6 Flavin adenine dinucleotide reduced + 6 H+ + 6 Nicotinamide adenine dinucleotide - reduced + Diphosphate | cytosol | - | - | -
FAO10 | ATP + 9 Coenzyme A + 7 Flavin adenine dinucleotide oxidized + 8 H2O + 8 Nicotinamide adenine dinucleotide + Octadecenoate (n-C18:1) -> 9 Acetyl-CoA + AMP + 7 Flavin adenine dinucleotide reduced + 8 H+ + 8 Nicotinamide adenine dinucleotide - reduced + Diphosphate | cytosol | - | - | -
FAO11 | ATP + 8 Coenzyme A + 6 Flavin adenine dinucleotide oxidized + 7 H2O + Hexadecenoate (n-C16:1) + 7 Nicotinamide adenine dinucleotide -> 8 Acetyl-CoA + AMP + 6 Flavin adenine dinucleotide reduced + 7 H+ + 7 Nicotinamide adenine dinucleotide - reduced + Diphosphate | cytosol | - | - | -
PLCD | H2O + Phosphatidyl 1D myo inositol -> 1,2-Diacyl-sn-glycerol (dihexadecanoyl, n-C16:0) + H+ + 1D-myo-Inositol 1-phosphate | cytosol | - | - | -
PLIPA1E160 | H2O + Phosphatidylethanolamine (dihexadecanoyl, n-C16:0) -> 2-Acyl-sn-glycero-3-phosphoethanolamine (n-C16:0) + H+ + Hexadecanoate (n-C16:0) | cytosol | 3.1.1.32 | - | -
PLIPA1E180 | H2O + Phosphatidylethanolamine (dioctadecanoyl, n-C18:0) -> 2-Acyl-sn-glycero-3-phosphoethanolamine (n-C18:0) + H+ + Octadecanoate (n-C18:0) | cytosol | 3.1.1.32 | - | -
Fatty acid oxidation (octadecanoate) | ATP + 9 Coenzyme A + 8 Flavin adenine dinucleotide oxidized + 8 H2O + 8 Nicotinamide adenine dinucleotide + Octadecanoate (n-C18:0) -> 9 Acetyl-CoA + AMP + 8 Flavin adenine dinucleotide reduced + 8 H+ + 8 Nicotinamide adenine dinucleotide - reduced + Diphosphate | cytosol | - | - | -